FAD biosynthesis in Mycobacterium fragae

Class: Cofactor biosynthesis. Proteins placed by automatic annotation (unreviewed entries).

Sub-pathway: FAD from FMN
Step 1 of 1: FAD synthase (EC 2.7.7.2); riboflavin kinase (EC 2.7.1.26). Genes: AWC06_12705 (A0A1X1UWK6)
  FMN + ATP + H(+) = FAD + diphosphate [RHEA:17237]
  riboflavin + ATP = FMN + ADP + H(+) [RHEA:14357]
